RNA processing > RNA surveillance > exosome complex > associated co-factor activities
Capsicum annuum, MapMan bin assignment (PLAZA 5.0)

Identifier: 16.4.1.2
Parent bin: RNA processing > RNA surveillance > exosome complex
Child terms with annotated genes: RNA processing > RNA surveillance > exosome complex > associated co-factor activities > exoribonuclease (RRP6L) (2); RNA processing > RNA surveillance > exosome complex > associated co-factor activities > exoribonuclease (Dis3/RRP44) (1); RNA processing > RNA surveillance > exosome complex > associated co-factor activities > Nuclear Exosome Targeting (NEXT) activation complex (3); RNA processing > RNA surveillance > exosome complex > associated co-factor activities > poly(A) RNA polymerase (TRF4) (1); RNA processing > RNA surveillance > exosome complex > associated co-factor activities > SUPERKILLER (SKI) regulation complex (3); RNA processing > RNA surveillance > exosome complex > associated co-factor activities > regulatory cofactor (RST1) (1); RNA processing > RNA surveillance > exosome complex > associated co-factor activities > regulatory cofactor (RIPR) (1)

RNA processing > RNA surveillance > exosome complex > associated co-factor activities > exoribonuclease (RRP6L) (2):
- CAN.G809.7
- CAN.G1740.3

RNA processing > RNA surveillance > exosome complex > associated co-factor activities > exoribonuclease (Dis3/RRP44) (1):
CAN.G1238.30

RNA processing > RNA surveillance > exosome complex > associated co-factor activities > Nuclear Exosome Targeting (NEXT) activation complex (3):
- CAN.G106.8
- CAN.G153.18
- CAN.G855.48

RNA processing > RNA surveillance > exosome complex > associated co-factor activities > poly(A) RNA polymerase (TRF4) (1):
CAN.G1110.57

RNA processing > RNA surveillance > exosome complex > associated co-factor activities > SUPERKILLER (SKI) regulation complex (3):
- CAN.G1330.32
- CAN.G1425.23
- CAN.G538.2

RNA processing > RNA surveillance > exosome complex > associated co-factor activities > regulatory cofactor (RST1) (1):
CAN.G473.4

RNA processing > RNA surveillance > exosome complex > associated co-factor activities > regulatory cofactor (RIPR) (1):
CAN.G1808.7
